matairesinol biosynthesis

Organism: Thellungiella parvula
Source: TparvulaCyc enzyme list, placed on PMN pathways by enzyme name (computationally predicted pathway/genome database)

Identifier: PWY-5466
Pathway class: Lignan Biosynthesis
Linked pathways: (+)-pinoresinol -> sesamin biosynthesis; coniferyl alcohol -> phenylpropanoid biosynthesis
Evidence in the reference record: computational

Summary (from the reference record of this pathway):
General background: Lignans are a group of dimeric and/or oligomeric plant natural compounds of phenylpropanoid origin. They represent a structurally highly diverse compound class that is characterized by a 8,8'-linkage found in the C6-C3 dimers of coniferyl alcohol or other cinnamoyl alcohols although other interunit linkages (e.g. 8-5', 8-O-4) may also occur. Lignans and lignins are biosynthesized in two major branches which descend from the phenylpropanoid pathway. During the conquest of land this pathway has been substantially advanced with consequences for derivative biosyntheses such as for lignins/lignans, hydrolyzable and condensed tannins and flavonoids. Lignans are widespread among the plant kingdom but have not been found in aquatic plants such as algae indicating their crucial contribution to adaptation and fitness of terrestrial plants [PMID 11423139]. The structural biopolymers lignins and lignans accomplish different tasks in plants, lignins are involved in structural support and lignans have been attributed to protection and defense as their primary physiological functions. Taken together lignins and lignans count for about 30% of carbon in vascular plants. Beside their recognized functions as defense compounds in plants some lignans have attracted the attention of scientists because of their application in medicine and human health. Lignans possess most effective health protective and curative properties and have been employed as antioxidants [PMID 14995053], anti-carcinogenic agents [PMID 10800470] [PMID 16311631] and phytoestrogens [PMID 15377220]. Lignans can be subdivided into several structural subfamilies. The matairesinol pathway is an excellent example for a pathway that not only contains several types of lignans but also gives rise to other lignan subfamilies. (+)-pinoresinol (a furofuran) is sequentially converted to (+)-lariciresinol (a benzylaryltetrahydrofuran), (-)-secoisolariciresinol (a dibenzylbutane) and (-)-matairesinol (a dibenzylbutyrolactone) which is an intermediate in the biosynthetic route towards podophyllotoxin (an aryltetrahydronaphthalene) (compare 6-methoxypodophyllotoxin biosynthesis). About the pathway: Most lignans are optically active which results from the stereo-specific linkage that builds the various dimers. The unique protein that mediates the regio- and stereospecificity of bimolecular phenoxy radical coupling to generate oligomeric lignans and polymeric lignins has been identified and characterized [PMID 8994027]. It could be demonstrated that this protein forms a multigene family in plants [PMID 12359517] which are not limited to the formation of lignans but has been found to be involved in other biosyntheses of various phenolics employing corresponding radicals. The protein named 'dirigent protein' (DP) does not express any catalytic activity and serves only to bind and orientate the coniferyl alcohol-derived free radicals [PMID 10859176] [PMID 16023845]. The first step of the biosynthesis therefore includes two proteins, one enzyme which may be a unspecific oxidase and/or laccase and the dirigent protein mediating the radical-radical coupling with two coniferyl alcohol radical substrates [PMID 12135368] [PMID 14992596]. Two distinct enzyme classes of (+)-pinoresinol/(+)-lariciresinol reductase (PLR) have been identified that catalyze the second step in the matairesinol biosynthesis. Those enzymes are bifunctional and catalyze the enantioselective reduction of (+)-pinoresinol and (+)-lariciresinol towards (-)-secoisolaricinol as discovered in Forsythia [PMID 8910615] - left branch of the pathway- or engenders the formation of the opposite enantiomer (+)-secoisolariciresinol from (-)-pinoresinol and (-)-lariciresinol intermediates as demonstrated in western red cedar [PMID 9872995] - right branch of the pathway. Those enantiospecific enzymes have also been found in different species of the same genus [PMID 15949826]. Another bifunctional enzyme, i.e. (-)-secoisolariciresinol dehydrogenase (SDH) affords the formation of (-)-matairesinol [PMID 2037574] via the stable intermediate (-)-lactol [PMID 11278426]. The reaction mechanism was investigated in detail by means of the crystallized protein and it was shown that a catalytic triad with a strictly conserved tyrosine residue [PMID 15653677] was essential for catalytic activity [PMID 16493463].

Reactions in order:
1. 2 coniferyl alcohol + hydrogen peroxide => 2 coniferyl alcohol radical + 2 H2O (EC 1.11.1.7; RXN-17352)
   no enzyme is linked to this step in the database
2. 4 coniferyl alcohol + dioxygen => 4 coniferyl alcohol radical + 2 H2O (EC 1.10.3.2; RXN-17351)
   no enzyme is linked to this step in the database
3. 2 coniferyl alcohol radical => (+)-pinoresinol (EC 1.10.3.-; RXN-8677)
   no enzyme is linked to this step in the database
   follows step 1
4. H+ + (+)-pinoresinol + NADPH => (+)-lariciresinol + NADP+ (EC 1.23.1.1; RXN-8678)
   enzyme: (-)-pinoresinol reductase, encoded by TP7G11390, TP7G11400
   enzyme: (+)-pinoresinol reductase, encoded by TP1G27770
5. (+)-lariciresinol + NADPH + H+ => (-)-secoisolariciresinol + NADP+ (EC 1.23.1.2; RXN-8679)
   no enzyme is linked to this step in the database
6. (-)-secoisolariciresinol + NAD+ => H+ + (3R,4R)-3,4-bis(4-hydroxy-3-methoxybenzyl)tetrahydro-2-furanol + NADH (EC 1.1.1; RXN-8680)
   no enzyme is linked to this step in the database
7. (3R,4R)-3,4-bis(4-hydroxy-3-methoxybenzyl)tetrahydro-2-furanol + NAD+ => H+ + (-)-matairesinol + NADH (EC 1.1.1.-; RXN-8681)
   no enzyme is linked to this step in the database
8. 2 coniferyl alcohol radical => (-)-pinoresinol (RXN-17353)
   no enzyme is linked to this step in the database
   follows step 2, 1
9. (-)-pinoresinol + NADPH + H+ => (-)-lariciresinol + NADP+ (EC 1.23.1.3; RXN-8683)
   enzyme: (-)-pinoresinol reductase, encoded by TP7G11390, TP7G11400
   enzyme: (+)-pinoresinol reductase, encoded by TP1G27770
10. (-)-lariciresinol + NADPH + H+ => (+)-secoisolariciresinol + NADP+ (EC 1.23.1.4; RXN-8684)
   no enzyme is linked to this step in the database

Genes (3): TP7G11390, TP7G11400, TP1G27770
